Prostaglandin biosynthesis in Anopheles merus

Class: Lipid metabolism. Proteins placed by automatic annotation (unreviewed entries).

Other members. Genes: AMEM006861 (A0A182V0L6)
